EMBL GEMs Galbibacter marinus ck I2 15: Transport, Inner Membrane
Organism: Galbibacter marinus ck I2 15
88 reactions and 24 genes.
The model file names no subsystems; reactions are grouped by the subsystem or pathway that their identifiers have in BiGG, VMH, KEGG or MetaCyc, so a group may be only a fragment of its pathway.

- 1,2-Diacyl-sn-glycerol (dihexadec-9-enoyl, n-C16:1) [periplasm] → 1,2-Diacyl-sn-glycerol (dihexadec-9-enoyl, n-C16:1) [cytosol]. 1,2 diacylglycerol transport via flipping (periplasm to cytoplasm, n-C16:1), no gene assigned.
- 2-hexadecanoyl-sn-glycerol 3-phosphate [periplasm] → 2-hexadecanoyl-sn-glycerol 3-phosphate [cytosol]. 2-Acyl-sn-glycero-3-phosphatidate (n-C16:0) transporter via facilitated diffusion (periplasm), no gene assigned.
- 2-Acyl-sn-glycero-3-phosphoethanolamine (n-C14:0) [periplasm] → 2-Acyl-sn-glycero-3-phosphoethanolamine (n-C14:0) [cytosol]. 2-Acyl-sn-glycero-3-phosphoethanolamine (n-C14:0) transporter via facilitated diffusion (periplasm), no gene assigned.
- 2-Acyl-sn-glycero-3-phosphoethanolamine (n-C14:1) [periplasm] → 2-Acyl-sn-glycero-3-phosphoethanolamine (n-C14:1) [cytosol]. 2-Acyl-sn-glycero-3-phosphoethanolamine (n-C14:1) transporter via facilitated diffusion (periplasm), no gene assigned.
- 2-Acyl-sn-glycero-3-phosphoethanolamine (n-C16:0) [periplasm] → 2-Acyl-sn-glycero-3-phosphoethanolamine (n-C16:0) [cytosol]. 2-Acyl-sn-glycero-3-phosphoethanolamine (n-C16:0) transporter via facilitated diffusion (periplasm), no gene assigned.
- 2-Acyl-sn-glycero-3-phosphoethanolamine (n-C18:0) [periplasm] → 2-Acyl-sn-glycero-3-phosphoethanolamine (n-C18:0) [cytosol]. 2-Acyl-sn-glycero-3-phosphoethanolamine (n-C18:0) transporter via facilitated diffusion (periplasm), no gene assigned.
- 2-Acyl-sn-glycero-3-phosphoethanolamine (n-C18:1) [periplasm] → 2-Acyl-sn-glycero-3-phosphoethanolamine (n-C18:1) [cytosol]. 2-Acyl-sn-glycero-3-phosphoethanolamine (n-C18:1) transporter via facilitated diffusion (periplasm), no gene assigned.
- 2-Acyl-sn-glycero-3-phosphoglycerol (n-C12:0) [periplasm] → 2-Acyl-sn-glycero-3-phosphoglycerol (n-C12:0) [cytosol]. 2-Acyl-sn-glycero-3-phosphoglycerol (n-C12:0) transporter via facilitated diffusion (periplasm), no gene assigned.
- 2-Acyl-sn-glycero-3-phosphoglycerol (n-C14:0) [periplasm] → 2-Acyl-sn-glycero-3-phosphoglycerol (n-C14:0) [cytosol]. 2-Acyl-sn-glycero-3-phosphoglycerol (n-C14:0) transporter via facilitated diffusion (periplasm), no gene assigned.
- 2-Acyl-sn-glycero-3-phosphoglycerol (n-C16:1) [periplasm] → 2-Acyl-sn-glycero-3-phosphoglycerol (n-C16:1) [cytosol]. 2-Acyl-sn-glycero-3-phosphoglycerol (n-C16:1) transporter via facilitated diffusion (periplasm), no gene assigned.
- 2-Acyl-sn-glycero-3-phosphoglycerol (n-C18:0) [periplasm] → 2-Acyl-sn-glycero-3-phosphoglycerol (n-C18:0) [cytosol]. 2-Acyl-sn-glycero-3-phosphoglycerol (n-C18:0) transporter via facilitated diffusion (periplasm), no gene assigned.
- H+ [periplasm] + 3-Methylbutanoic acid [periplasm] → H+ [cytosol] + 3-Methylbutanoic acid [cytosol]. H+/Isovalerate symport (periplasm), encoded by WP_008990041.1.
- Sodium [periplasm] + 3-Methylbutanoic acid [periplasm] → Sodium [cytosol] + 3-Methylbutanoic acid [cytosol]. Na+/Isovalerate symport (periplasm), encoded by WP_008990041.1.
- H+ [periplasm] + 3-Oxoadipate [periplasm] ⇌ H+ [cytosol] + 3-Oxoadipate [cytosol]. 3OXOADPt LPAREN pp RPAREN, no gene assigned.
- H+ [periplasm] + 4-Hydroxyphenylacetate [periplasm] → H+ [cytosol] + 4-Hydroxyphenylacetate [cytosol]. 4 hydroxyphenylacetate transport in via proton symport periplasm, no gene assigned.
- 5-Dehydro-D-gluconate [periplasm] + H+ [periplasm] ⇌ 5-Dehydro-D-gluconate [cytosol] + H+ [cytosol]. 5-Dehydro-D-gluconate transport via proton symport, reversible (periplasm), encoded by WP_008989942.1.
- Acetate [periplasm] + H+ [periplasm] ⇌ Acetate [cytosol] + H+ [cytosol]. Acetate reversible transport via proton symport (periplasm), encoded by WP_008990041.1.
- Acetate [periplasm] + Sodium [periplasm] ⇌ Acetate [cytosol] + Sodium [cytosol]. Na+/Acetate symport (periplasm), encoded by WP_008990041.1.
- ATP [cytosol] + H2O [cytosol] + Aerobactin [periplasm] → ADP [cytosol] + Aerobactin [cytosol] + H+ [cytosol] + Phosphate [cytosol]. Aerobactin transport via ABC system (periplasm), no gene assigned.
- Arsenite [cytosol] + Sodium [periplasm] → Sodium [cytosol] + Arsenite [periplasm]. Arsenite transporter via sodium antiport (periplasm), encoded by WP_040460632.1.
- L-Aspartate [periplasm] + H+ [periplasm] → L-Aspartate [cytosol] + H+ [cytosol]. L-aspartate transport in via proton symport (periplasm), encoded by WP_008991339.1.
- Butyrate (n-C4:0) [periplasm] + H+ [periplasm] ⇌ Butyrate (n-C4:0) [cytosol] + H+ [cytosol]. Butyrate transport via proton symport, reversible (periplasm), encoded by WP_008990041.1.
- Butyrate (n-C4:0) [periplasm] + Sodium [periplasm] → Butyrate (n-C4:0) [cytosol] + Sodium [cytosol]. Butyrate transport via sodium symport (periplasm), encoded by WP_008990041.1.
- ATP [cytosol] + H2O [cytosol] + Cys-Gly [periplasm] → ADP [cytosol] + Cys-Gly [cytosol] + H+ [cytosol] + Phosphate [cytosol]. L-Cysteinylglycine (Cys-Gly) transport via ABC system (periplasm), no gene assigned.
- Choline [periplasm] + H+ [periplasm] → Choline [cytosol] + H+ [cytosol]. Choline transport via proton symport (periplasm), encoded by WP_008991686.1.
- CO2 [periplasm] ⇌ CO2 [cytosol]. CO2 transporter via diffusion (periplasm), spontaneous (no gene).
- D-Alanine [periplasm] + H+ [periplasm] → D-Alanine [cytosol] + H+ [cytosol]. D-alanine transport in via proton symport (periplasm), no gene assigned.
- H+ [periplasm] + D Arabinose [cytosol] → H+ [cytosol] + D Arabinose [periplasm]. D-arabinose transport via proton antiport (periplasm), encoded by WP_008991307.1 or WP_008992719.1.
- Ethanol [periplasm] ⇌ Ethanol [cytosol]. Ethanol reversible transport via diffusion (periplasm), spontaneous (no gene).
- ATP [cytosol] + Coenzyme A [cytosol] + H+ [periplasm] + Isobutyrate [periplasm] → AMP [cytosol] + H+ [cytosol] + Diphosphate [cytosol] + Isobutyryl-CoA [cytosol]. Fatty-acid--CoA ligase (isobutanoate transport via vectoral Co-A coupling), no gene assigned.
- GTP [cytosol] + H2O [cytosol] + Fe2+ [periplasm] → Fe2+ [cytosol] + GDP [cytosol] + H+ [cytosol] + Phosphate [cytosol]. Iron (II) transport via ABC system (GTP) (periplasm), encoded by WP_008992623.1.
- GTP [cytosol] + H2O [cytosol] + Fe3+ [periplasm] → Fe3+ [cytosol] + GDP [cytosol] + H+ [cytosol] + Phosphate [cytosol]. Iron (III) transport via ABC system (GTP) (periplasm), encoded by WP_008992623.1.
- Formate [cytosol] → Formate [periplasm]. Formate transport via diffusion (cytoplasm to periplasm), no gene assigned.
- L-Fucose [periplasm] + H+ [periplasm] ⇌ L-Fucose [cytosol] + H+ [cytosol]. L-fucose transport via proton symport (periplasm), encoded by WP_008991058.1 or WP_008992737.1.
- D-Galactose [periplasm] + H+ [periplasm] → D-Galactose [cytosol] + H+ [cytosol]. D-galactose transport in via proton symport (periplasm), no gene assigned.
- D-Galacturonate [periplasm] + H+ [periplasm] ⇌ D-Galacturonate [cytosol] + H+ [cytosol]. D-galacturonate transport via proton symport, reversible (periplasm), no gene assigned.
- D-Gluconate [periplasm] + H+ [periplasm] ⇌ D-Gluconate [cytosol] + H+ [cytosol]. D-gluconate transport via proton symport, reversible (periplasm), encoded by WP_008989942.1.
- D-Glucuronate [periplasm] + H+ [periplasm] ⇌ D-Glucuronate [cytosol] + H+ [cytosol]. D-glucuronate transport via proton symport, reversible (periplasm), no gene assigned.
- L-Glutamate [periplasm] + H+ [periplasm] ⇌ L-Glutamate [cytosol] + H+ [cytosol]. L-glutamate transport via proton symport, reversible (periplasm), encoded by WP_008991339.1.
- Glycerol [cytosol] ⇌ Glycerol [periplasm]. Glycerol transport via channel (periplasm), spontaneous (no gene).
- Guanine [periplasm] ⇌ Guanine [cytosol]. Guanine transport via diffusion (periplasm), no gene assigned.
- H2O [periplasm] ⇌ H2O [cytosol]. H2O transport via diffusion (periplasm), spontaneous (no gene).
- H2 [periplasm] ⇌ H2 [cytosol]. Hydrogen transport diffusion (periplasm), spontaneous (no gene).
- Hypoxanthine [periplasm] ⇌ Hypoxanthine [cytosol]. Hypoxanthine transport (periplasm), no gene assigned.
- H+ [periplasm] + L-Idonate [periplasm] ⇌ H+ [cytosol] + L-Idonate [cytosol]. L-idonate transport via proton symport, reversible (periplasm) (EC 3.6.3), encoded by WP_008989942.1.
- H+ [periplasm] + L-Isoleucine [periplasm] ⇌ H+ [cytosol] + L-Isoleucine [cytosol]. L-isoleucine reversible transport via proton symport (periplasm), no gene assigned.
- Myo-Inositol [periplasm] + Sodium [periplasm] → Myo-Inositol [cytosol] + Sodium [cytosol]. Na+/myo-inositol symporter (periplasm), encoded by WP_008990798.1.
- ATP [cytosol] + H2O [cytosol] + KDO(2)-lipid IV(A) [cytosol] → ADP [cytosol] + H+ [cytosol] + Phosphate [cytosol] + KDO(2)-lipid IV(A) [periplasm]. KDO(2)-lipid IV A transport via ABC system (periplasm), encoded by WP_008990384.1 or WP_008991769.1.
- L-alanine-D-glutamate [periplasm] + H+ [periplasm] → L-alanine-D-glutamate [cytosol] + H+ [cytosol]. L-alanyl-D-glutamate transport in via proton symport (periplasm), encoded by WP_008992823.1 or WP_008992824.1.
- L-alanine-L-glutamate [periplasm] + H+ [periplasm] → L-alanine-L-glutamate [cytosol] + H+ [cytosol]. L-alanyl-L-glutamate transport in via proton symport (periplasm), encoded by WP_008992823.1 or WP_008992824.1.
- Lactose [cytosol] + H+ [periplasm] → H+ [cytosol] + Lactose [periplasm]. Lactose transport via proton aniport (periplasm), encoded by WP_008992719.1.
- L-Lysine [cytosol] + H+ [periplasm] → H+ [cytosol] + L-Lysine [periplasm]. L-lysine transport out via proton antiport (cytoplasm to periplasm), encoded by WP_008991545.1.
- Methanol [periplasm] ⇌ Methanol [cytosol]. Methanol reversible transport via diffusion (periplasm), spontaneous (no gene).
- H+ [periplasm] + Nitrate [periplasm] → H+ [cytosol] + Nitrate [cytosol]. Nitrate transport in via proton symport (periplasm), encoded by WP_008992090.1.
- ATP [cytosol] + H2O [cytosol] + 1,2-dihexadecanoyl-sn-glycerol 3-phosphate [cytosol] → ADP [cytosol] + H+ [cytosol] + Phosphate [cytosol] + 1,2-dihexadecanoyl-sn-glycerol 3-phosphate [periplasm]. Phosphatidate transport via ABC system (n-C16:0, periplasm), encoded by WP_008990384.1 or WP_008991769.1.
- ATP [cytosol] + H2O [cytosol] + 1,2-dihexadec-9-enoyl-sn-glycerol 3-phosphate [cytosol] → ADP [cytosol] + H+ [cytosol] + Phosphate [cytosol] + 1,2-dihexadec-9-enoyl-sn-glycerol 3-phosphate [periplasm]. Phosphatidate transport via ABC system (n-C16:1, periplasm), encoded by WP_008990384.1 or WP_008991769.1.
- Sodium [periplasm] + Phenylacetic acid [periplasm] ⇌ Sodium [cytosol] + Phenylacetic acid [cytosol]. Phenylacetic acid transport via sodium symport MSF, no gene assigned.
- ATP [cytosol] + H2O [cytosol] + Phosphatidylethanolamine (didodecanoyl, n-C12:0) [cytosol] → ADP [cytosol] + H+ [cytosol] + Phosphate [cytosol] + Phosphatidylethanolamine (didodecanoyl, n-C12:0) [periplasm]. Phosphatidylethanolamine transport via ABC system (n-C12:0, periplasm), encoded by WP_008990384.1 or WP_008991769.1 or WP_008992534.1.
- ATP [cytosol] + H2O [cytosol] + Phosphatidylethanolamine (ditetradecanoyl, n-C14:0) [cytosol] → ADP [cytosol] + H+ [cytosol] + Phosphate [cytosol] + Phosphatidylethanolamine (ditetradecanoyl, n-C14:0) [periplasm]. Phosphatidylethanolamine transport via ABC system (n-C14:0, periplasm), encoded by WP_008990384.1 or WP_008991769.1.
- ATP [cytosol] + H2O [cytosol] + Phosphatidylethanolamine (ditetradec-7-enoyl, n-C14:1) [cytosol] → ADP [cytosol] + H+ [cytosol] + Phosphate [cytosol] + Phosphatidylethanolamine (ditetradec-7-enoyl, n-C14:1) [periplasm]. Phosphatidylethanolamine transport via ABC system (n-C14:1, periplasm), encoded by WP_008990384.1 or WP_008991769.1.
- ATP [cytosol] + H2O [cytosol] + Phosphatidylethanolamine (dihexadecanoyl, n-C16:0) [cytosol] → ADP [cytosol] + H+ [cytosol] + Phosphate [cytosol] + Phosphatidylethanolamine (dihexadecanoyl, n-C16:0) [periplasm]. Phosphatidylethanolamine transport via ABC system (n-C16:0, periplasm), encoded by WP_008990384.1 or WP_008991769.1 or WP_008992534.1.
- ATP [cytosol] + H2O [cytosol] + Phosphatidylethanolamine (dihexadec-9enoyl, n-C16:1) [cytosol] → ADP [cytosol] + H+ [cytosol] + Phosphate [cytosol] + Phosphatidylethanolamine (dihexadec-9enoyl, n-C16:1) [periplasm]. Phosphatidylethanolamine transport via ABC system (n-C16:1, periplasm), encoded by WP_008990384.1 or WP_008991769.1 or WP_008992534.1.
- ATP [cytosol] + H2O [cytosol] + Phosphatidylethanolamine (dioctadecanoyl, n-C18:0) [cytosol] → ADP [cytosol] + H+ [cytosol] + Phosphate [cytosol] + Phosphatidylethanolamine (dioctadecanoyl, n-C18:0) [periplasm]. Phosphatidylethanolamine transport via ABC system (n-C18:0, periplasm), encoded by WP_008990384.1 or WP_008991769.1 or WP_008992534.1.
- ATP [cytosol] + H2O [cytosol] + Phosphatidylethanolamine (dioctadec-11-enoyl, n-C18:1) [cytosol] → ADP [cytosol] + H+ [cytosol] + Phosphate [cytosol] + Phosphatidylethanolamine (dioctadec-11-enoyl, n-C18:1) [periplasm]. Phosphatidylethanolamine transport via ABC system (n-C18:1, periplasm), encoded by WP_008990384.1 or WP_008991769.1 or WP_008992534.1.
- ATP [cytosol] + H2O [cytosol] + Phosphatidylglycerol (didodecanoyl, n-C12:0) [cytosol] → ADP [cytosol] + H+ [cytosol] + Phosphate [cytosol] + Phosphatidylglycerol (didodecanoyl, n-C12:0) [periplasm]. Phosphatidylglycerol transport via ABC system (n-C12:0, periplasm), encoded by WP_008990384.1 or WP_008991769.1.
- ATP [cytosol] + H2O [cytosol] + Phosphatidylglycerol (ditetradecanoyl, n-C14:0) [cytosol] → ADP [cytosol] + H+ [cytosol] + Phosphate [cytosol] + Phosphatidylglycerol (ditetradecanoyl, n-C14:0) [periplasm]. Phosphatidylglycerol transport via ABC system (n-C14:0, periplasm), encoded by WP_008990384.1 or WP_008991769.1.
- ATP [cytosol] + H2O [cytosol] + Phosphatidylglycerol (dihexadec-9-enoyl, n-C16:1) [cytosol] → ADP [cytosol] + H+ [cytosol] + Phosphate [cytosol] + Phosphatidylglycerol (dihexadec-9-enoyl, n-C16:1) [periplasm]. Phosphatidylglycerol transport via ABC system (n-C16:1, periplasm), encoded by WP_008990384.1 or WP_008991769.1.
- ATP [cytosol] + H2O [cytosol] + Phosphatidylglycerol (dioctadecanoyl, n-C18:0) [cytosol] → ADP [cytosol] + H+ [cytosol] + Phosphate [cytosol] + Phosphatidylglycerol (dioctadecanoyl, n-C18:0) [periplasm]. Phosphatidylglycerol transport via ABC system (n-C18:0, periplasm), encoded by WP_008990384.1 or WP_008991769.1.
- H2O [cytosol] + Diphosphate [cytosol] → 2 Phosphate [cytosol] + H+ [periplasm]. Inorganic diphosphatase (one proton translocation) (periplasm) (EC 3.6.1.1), encoded by WP_008990915.1.
- H+ [periplasm] + Propionate (n-C3:0) [periplasm] → H+ [cytosol] + Propionate (n-C3:0) [cytosol]. H+/Propionate symporter (periplasm), encoded by WP_008990041.1.
- Sodium [periplasm] + Propionate (n-C3:0) [periplasm] → Sodium [cytosol] + Propionate (n-C3:0) [cytosol]. Na+/Propionate symporter (periplasm), encoded by WP_008990041.1.
- ATP [cytosol] + H2O [cytosol] + L-Prolinylglycine [periplasm] → ADP [cytosol] + H+ [cytosol] + Phosphate [cytosol] + L-Prolinylglycine [cytosol]. L-Prolinylglycine (Pro-Gly) transport via ABC system (periplasm), no gene assigned.
- H+ [periplasm] + Pyruvate [periplasm] ⇌ H+ [cytosol] + Pyruvate [cytosol]. Pyruvate reversible transport via proton symport (periplasm), encoded by WP_008990041.1.
- Sodium [periplasm] + Pyruvate [periplasm] → Sodium [cytosol] + Pyruvate [cytosol]. Pyruvate transport via sodium symport, encoded by WP_008990041.1.
- Toluene [periplasm] ⇌ Toluene [cytosol]. Toluene transport via diffusion, no gene assigned.
- H+ [periplasm] + L-Valine [periplasm] ⇌ H+ [cytosol] + L-Valine [cytosol]. L-valine reversible transport via proton symport (periplasm), no gene assigned.
- H+ [periplasm] + D-Xylose [periplasm] → H+ [cytosol] + D-Xylose [cytosol]. D-xylose transport in via proton symport (periplasm), encoded by WP_008990494.1 or WP_008991179.1.
- H+ [periplasm] + L-Xylulose [periplasm] → H+ [cytosol] + L-Xylulose [cytosol]. L-xylulose transport in via proton symport (periplasm), no gene assigned.
- L-Arabinose [periplasm] + H+ [periplasm] ⇌ L-Arabinose [cytosol] + H+ [cytosol]. L-arabinose transport via proton symport (periplasm), no gene assigned.
- L-Arabinose [cytosol] + H+ [periplasm] → H+ [cytosol] + L-Arabinose [periplasm]. L-arabinose transport via proton antiport (periplasm), encoded by WP_008992719.1.
- H+ [periplasm] + Arsenate [periplasm] ⇌ Arsenate [cytosol] + H+ [cytosol]. Arsenate reversible transport via symport (periplasm), no gene assigned.
- Arsenate [cytosol] + Sodium [periplasm] → Sodium [cytosol] + Arsenate [periplasm]. Arsenate transporter via sodium antiport (periplasm), encoded by WP_040460632.1.
- ATP [cytosol] + H2O [cytosol] + L-Cysteine [periplasm] → ADP [cytosol] + L-Cysteine [cytosol] + H+ [cytosol] + Phosphate [cytosol]. L-cysteine uptake via ABC system (periplasm) (EC 3.6.3.21), no gene assigned.
- L-Cysteine [cytosol] → L-Cysteine [periplasm]. L-cysteine export via facilitated transport, encoded by WP_008989929.1.
- H+ [cytosol] + Indole [cytosol] → H+ [periplasm] + Indole [periplasm]. Indole transport via proton symport, irreversible (periplasm), encoded by WP_008992235.1 or (WP_008992234.1 and WP_008992235.1).
- H+ [periplasm] + Indole [periplasm] ⇌ H+ [cytosol] + Indole [cytosol]. Indole transport via proton symport, reversible (periplasm), no gene assigned.
- H+ [periplasm] + Melibiose [periplasm] → H+ [cytosol] + Melibiose [cytosol]. Melibiose transport in via symport (periplasm), no gene assigned.
- Melibiose [cytosol] + H+ [periplasm] → H+ [cytosol] + Melibiose [periplasm]. Melibiose transport in via antiport (periplasm), encoded by WP_008992719.1.

Genes: WP_008990041.1, WP_008989942.1, WP_008992719.1, WP_040460632.1, WP_008991339.1, WP_008991686.1, WP_008989929.1, WP_008991307.1, WP_008992623.1, WP_008991058.1, WP_008992737.1, WP_008992235.1, WP_008992234.1, WP_008990798.1, WP_008990384.1, WP_008991769.1, WP_008992823.1, WP_008992824.1, WP_008991545.1, WP_008992090.1, WP_008992534.1, WP_008990915.1, WP_008990494.1, WP_008991179.1